# Homologous recombination - Corynebacterium tuberculostearicum
KEGG pathway ctub03440
Organism: Corynebacterium tuberculostearicum (Prokaryotes > Bacteria > Actinomycetota > Corynebacterium)
Derived from the reference map by orthology, which does not show that the pathway is active here.
Class: Genetic Information Processing > Replication and repair

[Genes]
* I6I74_02810: single-stranded DNA-binding protein [K03111]
* I6I74_04855: single-stranded DNA-binding protein [K03111]
* recF (I6I74_05230): DNA replication/repair protein RecF [K03629]
* recO (I6I74_02220): DNA repair protein RecO [K03584]
* recR (I6I74_06125): recombination protein RecR [K06187]
* recA (I6I74_00510): recombinase RecA [K03553]
* polA (I6I74_10540): DNA polymerase I [K02335; EC 2.7.7.7]
* ruvA (I6I74_00120): Holliday junction branch migration protein RuvA [K03550]
* ruvB (I6I74_00115): Holliday junction branch migration DNA helicase RuvB [K03551; EC 5.6.2.4]
* ruvC (I6I74_00125): crossover junction endodeoxyribonuclease RuvC [K01159; EC 3.1.21.10]
* I6I74_10485: ATP-dependent DNA helicase RecG [K03655; EC 5.6.2.4]
* dnaE (I6I74_01220): DNA polymerase III subunit alpha [K02337; EC 2.7.7.7]
* dnaN (I6I74_05225): DNA polymerase III subunit beta [K02338; EC 2.7.7.7]
* I6I74_06115: DNA polymerase III subunit gamma and tau [K02343; EC 2.7.7.7]
* holA (I6I74_02485): DNA polymerase III subunit delta [K02340; EC 2.7.7.7]
* I6I74_06405: DNA polymerase III subunit delta' [K02341; EC 2.7.7.7]
* I6I74_01170: 3'-5' exoribonuclease [K02342; EC 2.7.7.7]
* I6I74_03865: 3'-5' exonuclease [K02342; EC 2.7.7.7]
* I6I74_06145: DNA polymerase III subunit epsilon [K02342; EC 2.7.7.7]
* I6I74_10195: 3'-5' exonuclease [K02342; EC 2.7.7.7]
* I6I74_11465: primosomal protein N' [K04066; EC 5.6.2.4]
